A KEGG organism pathway
Organism: Clostridium butyricum (Prokaryotes > Bacteria > Clostridia > Clostridium)
Derived from the reference map by orthology, which does not show that the pathway is active here.

Reactions:
  L-Glutamate => gamma-L-Glutamyl-L-cysteine. ATP + L-Glutamate + L-Cysteine <=> ADP + Orthophosphate + gamma-L-Glutamyl-L-cysteine (R00894, EC 6.3.2.2). Catalysed by glutamate---cysteine ligase: ATN24_08015.
  5-Oxoproline => L-Glutamate. ATP + 5-Oxoproline + 2 H2O <=> ADP + Orthophosphate + L-Glutamate (R00251, EC 3.5.2.9). Catalysed by 5-oxoprolinase (ATP-hydrolysing) subunit A: ATN24_05900.
  Glutathione => Glutathione disulfide. Hydrogen peroxide + 2 Glutathione <=> Glutathione disulfide + 2 H2O (R00274, EC 1.11.1.9). Catalysed by glutathione peroxidase: ATN24_18020, ATN24_18025.
  Cys-Gly => Glycine + L-Cysteine. Cys-Gly + H2O <=> L-Cysteine + Glycine (R00899, EC 3.4.13.-). Catalysed by dipeptidase D: ATN24_04090.
  R-S-Cysteinylglycine => S-Substituted L-cysteine + Glycine. R-S-Cysteinylglycine + H2O <=> S-Substituted L-cysteine + Glycine (R04951, EC 3.4.13.-). Catalysed by dipeptidase D: ATN24_04090.
  NADP+ => NADPH. Isocitrate + NADP+ <=> 2-Oxoglutarate + CO2 + NADPH + H+ (R00267, EC 1.1.1.42). Catalysed by isocitrate dehydrogenase: ATN24_06375.
  Putrescine => Spermidine. S-Adenosylmethioninamine + Putrescine <=> 5'-Methylthioadenosine + Spermidine (R01920, EC 2.5.1.16). Catalysed by spermidine synthase: ATN24_14670.
  Cadaverine => Aminopropylcadaverine. S-Adenosylmethioninamine + Cadaverine <=> 5'-Methylthioadenosine + Aminopropylcadaverine (R08359, EC 2.5.1.16). Catalysed by spermidine synthase: ATN24_14670.

This pathway is Glutathione metabolism - Clostridium butyricum.
KEGG pathway cbut00480
Class: Metabolism > Metabolism of other amino acids
